DTDP-L-rhamnose biosynthesis in Nitrosomonas supralitoralis

Class: Carbohydrate biosynthesis. Proteins placed by automatic annotation (unreviewed entries).

Member: dTDP-4-dehydrorhamnose 3,5-epimerase (EC 5.1.3.13). Genes: rfbC (C7H79_05525, A0A2P7NWX0), rfbC (C7H79_03890, A0A2P7NXI9)
  dTDP-4-dehydro-6-deoxy-alpha-D-glucose = dTDP-4-dehydro-beta-L-rhamnose [RHEA:16969]
Member: dTDP-4-dehydrorhamnose reductase (EC 1.1.1.133). Genes: rfbD (C7H79_05520, A0A2P7NWX2)
  dTDP-beta-L-rhamnose + NADP(+) = dTDP-4-dehydro-beta-L-rhamnose + NADPH + H(+) [RHEA:21796]
